AMP biosynthesis via de novo pathway in Enteractinococcus coprophilus

Class: Purine metabolism. Proteins placed by automatic annotation (unreviewed entries).

Sub-pathway: AMP from IMP
Step 1 of 2: adenylosuccinate synthase (EC 6.3.4.4). Genes: purA (FB556_2077, A0A543AG84)
  IMP + L-aspartate + GTP = N(6)-(1,2-dicarboxyethyl)-AMP + GDP + phosphate + 2 H(+) [RHEA:15753]
